Secondary metabolism > phenolics > flavonoid biosynthesis > flavanones > chalcone isomerase
Musa acuminata, MapMan bin assignment (PLAZA 5.0)

Identifier: 9.2.2.3.1
Parent bin: Secondary metabolism > phenolics > flavonoid biosynthesis > flavanones

Genes assigned to this bin (2):
- Ma11_g21950
- Ma04_g17380
